Lipoprotein biosynthesis (N-acyl transfer) in Pseudomonas putida

Class: Protein modification. Proteins placed by automatic annotation (unreviewed entries).

Member: apolipoprotein N-acyltransferase (EC 2.3.1.269). Genes: lnt (KF715C_ch52700, A0A1L7NK88)
  N-terminal S-1,2-diacyl-sn-glyceryl-L-cysteinyl-[lipoprotein] + a glycerophospholipid = N-acyl-S-1,2-diacyl-sn-glyceryl-L-cysteinyl-[lipoprotein] + a 2-acyl-sn-glycero-3-phospholipid + H(+) [RHEA:48228]
